RNA polymerase - Aequoribacter fuscus
KEGG pathway afus03020
Organism: Aequoribacter fuscus (Prokaryotes > Bacteria > other Gammaproteobacteria > Aequoribacter)
Derived from the reference map by orthology, which does not show that the pathway is active here.
Class: Genetic Information Processing > Transcription

[Genes]
rpoB (EYZ66_01840): DNA-directed RNA polymerase subunit beta [K03043; EC 2.7.7.6]
rpoC (EYZ66_01845): DNA-directed RNA polymerase subunit beta' [K03046; EC 2.7.7.6]
EYZ66_02010: DNA-directed RNA polymerase subunit alpha [K03040; EC 2.7.7.6]
EYZ66_13980: DNA-directed RNA polymerase subunit omega [K03060; EC 2.7.7.6]
